# Hedgehog signaling pathway - Strigops habroptila (Kakapo)
KEGG pathway shab04340
Organism: Strigops habroptila (Kakapo) (Eukaryotes > Animals > Birds > Psittaciformes)
Derived from the reference map by orthology, which does not show that the pathway is active here.
Class: Environmental Information Processing > Signal transduction

The Hedgehog (Hh) signaling pathway has numerous roles in the control of cell proliferation, tissue patterning, stem cell maintenance and development. The primary cilium is an important center for transduction of the Hedgehog signal in vertebrates. In Hh's absence, the Ptch receptor localizes to the cilium, where it inhibits Smo activation. Gli proteins are phosphorylated by PKA, CKI and GSK3B and partially degraded into truncated Gli repressor form (GliR) that suppresses Hh target gene transcription in the nucleus. In Hh's presence, Ptch disappears from the cilium, and activated Smo contributes to the translocation of the protein complex Gli, Sufu, Kif7 to ciliary tip, where Gli dissociates from the negative regulator Sufu. The production of Gli activator form (GliA) occurs and the increased nuclear accumulation of GliA results in activation transcription of Hh target genes.

[Interactions and regulation (reference wiring, genes placed by orthology)]
* PTCH1/PTCH2 inhibits SMO.
* GPR161 activates 3',5'-Cyclic AMP.
* 3',5'-Cyclic AMP activates PRKACB/115603010 [PKA].
* PRKACB/115603010 [PKA] binds CSNK1A1 group (CSNK1A1, CSNK1G3, CSNK1G1, CSNK1G2, CSNK1D, 115604768 [CSNK1E]) and GSK3B.
* PRKACB/115603010 [PKA] activates GLI1/GLI2/GLI3 by phosphorylation.
* GLI1/GLI2/GLI3 binds SUFU and KIF7.
* IHH/DHH/SHH binds DISP1.
* IQCE binds the complex of EFCAB7 + EVC/EVC2.
* The complex of ARRB1 + KIF3A activates GLI1/GLI2/GLI3.
* KIF3A binds ARRB1.
* ARRB1 binds GPR161.
* HHIP inhibits IHH/DHH/SHH.
* IHH/DHH/SHH activates PTCH1/PTCH2 and GAS1 group (GAS1, LRP2, BOC, CDON).
* PTCH1/PTCH2 binds GAS1 group.
* MGRN1 inhibits SMO.
* MOSMO inhibits SMO.
* EVC/EVC2 binds SMO.
* SMO inhibits PRKACB/115603010 [PKA].
* SMO binds ARRB1.
* GRK3 binds CSNK1A1 group.
* GRK3 activates SMO.
* CSNK1A1 group activates SMO by phosphorylation.
* GLI1/GLI2/GLI3 represses expression of GLI1/GLI2/GLI3, PTCH1/PTCH2, HHIP, CCND1/CCND2 and BCL2.
* CUL1 binds BTRC/FBXW11.
* The complex of CUL1 + BTRC/FBXW11 ubiquitinates GLI1/GLI2/GLI3.
* SMURF1/SMURF2 ubiquitinates PTCH1/PTCH2.
* The complex of CUL3 + SPOPL/SPOP ubiquitinates SUFU.
* CUL3 binds SPOPL/SPOP.
* The complex of SPOPL/SPOP + CUL3 ubiquitinates GLI1/GLI2/GLI3.
* GLI1/GLI2/GLI3 induces expression of GLI1/GLI2/GLI3, PTCH1/PTCH2, HHIP, CCND1/CCND2 and BCL2.

[Genes]
* GRK3 (115614400): beta-adrenergic receptor kinase 2 [K00910; EC 2.7.11.15]
* BCL2 (115615414): apoptosis regulator Bcl-2 [K02161]
* GSK3B (115601531): glycogen synthase kinase-3 beta isoform X1 [K03083; EC 2.7.11.26]
* CUL1 (115617747): cullin 1 [K03347]
* BTRC (115609121): F-box/WD repeat-containing protein 1A isoform X1 [K03362]
* FBXW11 (115615472): F-box/WD repeat-containing protein 11 isoform X1 [K03362]
* CUL3 (115611144): cullin 3 [K03869]
* 115603010: cAMP-dependent protein kinase catalytic subunit alpha-like isoform X1 [K04345; EC 2.7.11.11]
* PRKACB (115612311): cAMP-dependent protein kinase catalytic subunit beta isoform X1 [K04345; EC 2.7.11.11]
* ARRB1 (115603757): beta-arrestin [K04439]
* CCND1 (115607412): G1/S-specific cyclin-D1 [K04503]
* SMURF1 (115606804): E3 ubiquitin-protein ligase SMURF1 isoform X1 [K04678; EC 2.3.2.26]
* SMURF2 (115616720): E3 ubiquitin-protein ligase SMURF2 isoform X1 [K04678; EC 2.3.2.26]
* PTCH1 (115619911): patched 1 [K06225]
* SMO (115604759): smoothened homolog [K06226]
* SUFU (115608984): suppressor of fused [K06229]
* GLI3 (115608925): transcriptional activator GLI3 isoform X1 [K06230]
* HHIP (115610946): hedgehog interacting protein [K06231]
* GAS1 (115601336): growth arrest-specific 1 [K06232]
* LRP2 (115608123): low density lipoprotein-related protein 2 [K06233]
* GPR161 (115603626): G-protein coupled receptor 161 [K08439]
* CSNK1A1 (115615463): casein kinase I isoform X1 [K08957; EC 2.7.11.1]
* CSNK1G3 (115600759): casein kinase I isoform X1 [K08958; EC 2.7.11.1]
* CSNK1G1 (115613195): casein kinase I isoform X1 [K08958; EC 2.7.11.1]
* CSNK1G2 (115618193): casein kinase I [K08958; EC 2.7.11.1]
* CSNK1D (115616694): casein kinase I isoform X1 [K08959; EC 2.7.11.1]
* 115604768: casein kinase I [K08960; EC 2.7.11.1]
* CCND2 (115605095): G1/S-specific cyclin-D2 [K10151]
* KIF3A (115615660): kinesin-like protein KIF3A isoform X1 [K10394]
* SPOPL (115608244): speckle-type POZ protein [K10523]
* SPOP (115617750): speckle-type POZ protein [K10523]
* MGRN1 (115607471): E3 ubiquitin-protein ligase MGRN1 [K10604; EC 2.3.2.27]
* PTCH2 (115611496): patched 2 [K11101]
* SHH (115618194): sonic hedgehog [K11988]
* IHH (115608275): indian hedgehog [K11989]
* DHH (115618651): desert hedgehog [K11990]
* GLI1 (115618733): zinc finger protein GLI1 isoform X1 [K16797]
* GLI2 (115608516): zinc finger protein GLI2 isoform X1 [K16798]
* KIF7 (115612735): kinesin-like protein KIF7 isoform X1 [K18806]
* EVC (115611027): ellis van creveld syndrome protein 1 [K19605]
* EVC2 (115611026): ellis van creveld syndrome protein 2 [K19608]
* BOC (115604328): brother of CDO [K20020]
* CDON (115616395): cell adhesion molecule-related/down-regulated by oncogenes [K20033]
* MOSMO (115606178): modulator of smoothened protein [K23663]
* EFCAB7 (115611391): EF-hand calcium-binding domain-containing protein 7 [K23852]
* IQCE (115607345): IQ domain-contaning protein E [K24677]
* HHAT (115613830): protein-cysteine N-palmitoyltransferase HHAT [K24678; EC 2.3.1.-]
* DISP1 (115614026): protein dispatched 1 [K24680]
* SCUBE2 (115606370): signal peptide, CUB and EGF-like domain-containing protein 2 [K24706]
